Naphthalene degradation - Rhodococcus ruber
KEGG pathway rrz00626
Organism: Rhodococcus ruber (Prokaryotes > Bacteria > Actinomycetota > Rhodococcus)
The steps and any description are KEGG's general ones. This genome's genes are matched to them by orthology.
Class: Metabolism > Xenobiotics biodegradation and metabolism

## Reactions
- 1-Hydroxymethylnaphthalene => 1-Naphthaldehyde. 1-Hydroxymethylnaphthalene + NAD+ <=> 1-Naphthaldehyde + NADH + H+ (R06917, EC 1.1.1.1). Catalysed by S-(hydroxymethyl)glutathione dehydrogenase / alcohol dehydrogenase: CS378_05535; acetaldehyde dehydrogenase / alcohol dehydrogenase: CS378_03860; alcohol dehydrogenase, propanol-preferring: CS378_07205, CS378_21040.
- (2-Naphthyl)methanol => 2-Naphthaldehyde. (2-Naphthyl)methanol + NAD+ <=> 2-Naphthaldehyde + NADH + H+ (R06927, EC 1.1.1.1). Catalysed by S-(hydroxymethyl)glutathione dehydrogenase / alcohol dehydrogenase: CS378_05535; acetaldehyde dehydrogenase / alcohol dehydrogenase: CS378_03860; alcohol dehydrogenase, propanol-preferring: CS378_07205, CS378_21040.
